# DNA replication - Citrobacter sp. TSA-1
KEGG pathway cib03030
Organism: Citrobacter sp. TSA-1 (Prokaryotes > Bacteria > Enterobacteria > Citrobacter)
Projected from a reference pathway through KEGG orthologs, so not all of it need apply to this organism.
Class: Genetic Information Processing > Replication and repair

A complex network of interacting proteins and enzymes is required for DNA replication. Generally, DNA replication follows a multistep enzymatic pathway. At the DNA replication fork, a DNA helicase (DnaB or MCM complex) precedes the DNA synthetic machinery and unwinds the duplex parental DNA in cooperation with the SSB or RPA. On the leading strand, replication occurs continuously in a 5 to 3 direction, whereas on the lagging strand, DNA replication occurs discontinuously by synthesis and joining of short Okazaki fragments. In prokaryotes, the leading strand replication apparatus consists of a DNA polymerase (pol III core), a sliding clamp (beta), and a clamp loader (gamma delta complex). The DNA primase (DnaG) is needed to form RNA primers. Normally, during replication of the lagging-strand DNA template, an RNA primer is removed either by an RNase H or by the 5 to 3 exonuclease activity of DNA pol I, and the DNA ligase joins the Okazaki fragments. In eukaryotes, three DNA polymerases (alpha, delta, and epsilon) have been identified. DNA primase forms a permanent complex with DNA polymerase alpha. PCNA and RFC function as a clamp and a clamp loader. FEN 1 and RNase H1 remove the RNA from the Okazaki fragments and DNA ligase I joins the DNA.

## Genes
  ligB (HF677_000415): NAD-dependent DNA ligase LigB [K01972; EC 6.5.1.2]
  ligA (HF677_006945): NAD-dependent DNA ligase LigA [K01972; EC 6.5.1.2]
  dnaB (HF677_022025): replicative DNA helicase [K02314; EC 5.6.2.3]
  dnaG (HF677_003105): DNA primase [K02316; EC 2.7.7.101]
  polA (HF677_023060): DNA polymerase I [K02335; EC 2.7.7.7]
  dnaE (HF677_019020): DNA polymerase III subunit alpha [K02337; EC 2.7.7.7]
  dnaN (HF677_000010): DNA polymerase III subunit beta [K02338; EC 2.7.7.7]
  holC (HF677_020580): DNA polymerase III subunit chi [K02339; EC 2.7.7.7]
  holA (HF677_016655): DNA polymerase III subunit delta [K02340; EC 2.7.7.7]
  holB (HF677_014450): DNA polymerase III subunit delta' [K02341; EC 2.7.7.7]
  dnaQ (HF677_018860): DNA polymerase III subunit epsilon [K02342; EC 2.7.7.7]
  dnaX (HF677_017510): DNA polymerase III subunit gamma/tau [K02343; EC 2.7.7.7]
  holD (HF677_020115): DNA polymerase III subunit psi [K02344; EC 2.7.7.7]
  HF677_013735: DNA polymerase III subunit theta [K02345; EC 2.7.7.7]
  HF677_024125: DNA polymerase III subunit theta [K02345; EC 2.7.7.7]
  ssb1 (HF677_021995): single-stranded DNA-binding protein SSB1 [K03111]
  rnhA (HF677_018865): ribonuclease HI [K03469; EC 3.1.26.4]
  rnhB (HF677_019025): ribonuclease HII [K03470; EC 3.1.26.4]
